Organism: Beta vulgaris subsp. vulgaris
Source: MapMan bin assignment (MapMan store resource 534)

Genes assigned to this bin (1):
- bv9_220250_rozx

MapMan bin: Solute transport > carrier-mediated transport > MFS superfamily > ATP:ADP antiporter (NTT)
Identifier: 24.2.2.14
Parent bin: Solute transport > carrier-mediated transport > MFS superfamily
